# Starch and sucrose metabolism - Pediculus humanus corporis (human body louse)
KEGG pathway phu00500
Organism: Pediculus humanus corporis (human body louse) (Eukaryotes > Animals > Insects > other Insecta)
Genes are placed on KEGG's reference pathway by orthology. The organism may not use every step.
Class: Metabolism > Carbohydrate metabolism

## Glycogen degradation, glycogen => glucose-6P (module M00855, complete in this genome)
(1) Starch => D-Glucose 1-phosphate. Starch + Orthophosphate <=> Amylose + D-Glucose 1-phosphate (R02111, EC 2.4.1.1). Catalysed by glycogen phosphorylase: Phum_PHUM240960; glycogen debranching enzyme: Phum_PHUM336820.
(2) D-Glucose 1-phosphate <=> D-Glucose 6-phosphate (R08639, EC 5.4.2.2). Catalysed by phosphoglucomutase: Phum_PHUM157010.

## Glycogen biosynthesis, glucose-1P => glycogen/starch (module M00854, partly present)
(1) D-Glucose 1-phosphate => UDP-glucose. UTP + D-Glucose 1-phosphate <=> Diphosphate + UDP-glucose (R00289, EC 2.7.7.9). Catalysed by UTP--glucose-1-phosphate uridylyltransferase: Phum_PHUM356520.
(2) UDP-glucose => Amylose. UDP-glucose + Amylose <=> UDP + Amylose (R00292, EC 2.4.1.11). Catalysed by glycogen synthase: Phum_PHUM235980.
(3) From the substrate of step 1: D-Glucose 1-phosphate => ADP-glucose. Reaction R00948. No gene is listed for this step.
(4) ADP-glucose => Amylose. Reaction R02421. No gene is listed for this step.
(5) Amylose <=> Starch (R02110, EC 2.4.1.18). Catalysed by 1,4-alpha-glucan branching enzyme: Phum_PHUM033940.

## Further reactions
* D-Glucose => D-Glucose 6-phosphate. ATP + D-Glucose <=> ADP + D-Glucose 6-phosphate (R00299, EC 2.7.1.1). Catalysed by hexokinase: Phum_PHUM419880, Phum_PHUM617490, Phum_PHUM424370.
* alpha,alpha-Trehalose => D-Glucose. alpha,alpha-Trehalose + H2O <=> 2 D-Glucose (R00010, EC 3.2.1.28). Catalysed by alpha,alpha-trehalase: Phum_PHUM617010, Phum_PHUM267740.
* D-Glucose 6-phosphate <=> D-Fructose 6-phosphate (R00771, EC 5.3.1.9). Catalysed by glucose-6-phosphate isomerase: Phum_PHUM227950.
* UDP-glucose + D-Glucose 6-phosphate => alpha,alpha'-Trehalose 6-phosphate. UDP-glucose + alpha-D-Glucose 6-phosphate <=> UDP + alpha,alpha'-Trehalose 6-phosphate (R02737, EC 2.4.1.15). Catalysed by trehalose 6-phosphate synthase/phosphatase: Phum_PHUM612040.
* alpha,alpha'-Trehalose 6-phosphate => alpha,alpha-Trehalose. alpha,alpha'-Trehalose 6-phosphate + H2O <=> alpha,alpha-Trehalose + Orthophosphate (R02778, EC 3.1.3.12). Catalysed by trehalose 6-phosphate synthase/phosphatase: Phum_PHUM612040.
* Cellulose => Cellodextrin. Cellulose + H2O <=> Cellulose + Cellodextrin (R11307, EC 3.2.1.4). Catalysed by endoglucanase: Phum_PHUM254970.
* Cellodextrin <=> Cellobiose (R11308, EC 3.2.1.4). Catalysed by endoglucanase: Phum_PHUM254970.
* Maltose => D-Glucose. Maltose + H2O <=> 2 D-Glucose (R00028, EC 3.2.1.20). Catalysed by lysosomal alpha-glucosidase: Phum_PHUM022260, Phum_PHUM020230.
* Sucrose => D-Glucose + D-Fructose. Sucrose + H2O <=> D-Fructose + D-Glucose (R00801, EC 3.2.1.20). Catalysed by lysosomal alpha-glucosidase: Phum_PHUM022260, Phum_PHUM020230.
* D-Fructose => D-Fructose 6-phosphate. ATP + D-Fructose <=> ADP + D-Fructose 6-phosphate (R00760, EC 2.7.1.1). Catalysed by hexokinase: Phum_PHUM419880, Phum_PHUM617490, Phum_PHUM424370.

## Other genes on the map
* Phum_PHUM401840: Phosphoglucomutase, putative [K15779; EC 5.4.2.2, 5.4.2.7]

## Modules complete in this genome
* Glycogen degradation, glycogen => glucose-6P (M00855)
